(R)-pantothenate biosynthesis in Candidatus Magnetobacterium bavaricum

Class: Cofactor biosynthesis. Proteins placed by automatic annotation (unreviewed entries).

Sub-pathway: (R)-pantoate from 3-methyl-2-oxobutanoate
Step 1 of 2: 3-methyl-2-oxobutanoate hydroxymethyltransferase (EC 2.1.2.11). Genes: panB (MBAV_001814, A0A0F3GZ79)
  (6R)-5,10-methylene-5,6,7,8-tetrahydrofolate + 3-methyl-2-oxobutanoate + H2O = 2-dehydropantoate + (6S)-5,6,7,8-tetrahydrofolate [RHEA:11824]

Sub-pathway: beta-alanine from L-aspartate
Step 1 of 1: aspartate 1-decarboxylase (EC 4.1.1.11). Genes: panD (MBAV_006213, A0A0F3GID3)
  L-aspartate + H(+) = beta-alanine + CO2 [RHEA:19497]

Sub-pathway: (R)-pantothenate from (R)-pantoate and beta-alanine
Step 1 of 1: pantoate--beta-alanine ligase (AMP-forming) (EC 6.3.2.1). Genes: panC (MBAV_001188, A0A0F3GX97)
  (R)-pantoate + beta-alanine + ATP = (R)-pantothenate + AMP + diphosphate + H(+) [RHEA:10912]
